EMBL GEMs Planktomarina temperata RCA23: Reactions with no subsystem
Organism: Planktomarina temperata RCA23
17 reactions and 10 genes.

reaction | equation | compartment | EC | gene rule | PMID
ALCD3: Alcohol dehydrogenase (propanol) | Nicotinamide adenine dinucleotide + 1-Propanol ⇌ H+ + Nicotinamide adenine dinucleotide - reduced + Propanal | cytosol | 1.1.1.202 | WP_044051577.1 | -
CYSTS_2: Cystathionine b synthase | L-Homocysteine + L-Serine → H2O + L Cystathionine | cytosol | - | - | -
CYSTGL_1: Cystathionine g lyase | H2O + L Cystathionine → 2-Oxobutanoate + L-Cysteine + Ammonium | cytosol | - | WP_044048553.1 | -
SCYSSL_1: SCYSSL | 2 Reduced glutathione + S-Sulfo-L-cysteine ⇌ L-Cysteine + Oxidized glutathione + H+ + Sulfite | cytosol | - | - | -
Growth: Biomass reaction | 0.000215957 10-Formyltetrahydrofolate + 0.497466 L-Alanine + 0.000215957 S-Adenosyl-L-methionine + 0.286451 L-Arginine + 0.233442 L-Asparagine + 0.233442 L-Aspartate + 52.4155 ATP + 0.00504062 Calcium + 0.00504062 Chloride + 0.000557809 Coenzyme A + 9.68419e-05 Co2+ + 0.129292 CTP + 0.000686609 Cu2+ + 0.0886878 L-Cysteine + 0.0253397 DATP + 0.0261638 DCTP + 0.0261638 DGTP + 0.0253397 DTTP + 0.000215957 Flavin adenine dinucleotide oxidized + 0.00650293 Fe2+ + 0.00756142 Fe3+ + 0.254849 L-Glutamine + 0.254849 L-Glutamate + 0.59329 Glycine + 0.208303 GTP + 47.0666 H2O + 0.0917461 L-Histidine + 0.281354 L-Isoleucine + 0.189029 Potassium + 0.436303 L-Leucine + 0.332324 L-Lysine + 0.148832 L-Methionine + 0.00840103 Magnesium + 0.000215957 5,10-Methylenetetrahydrofolate + 0.000669178 Mn2+ + 9.68419e-05 Menaquinol 8 + 0.00177318 Nicotinamide adenine dinucleotide + 0.000432883 Nicotinamide adenine dinucleotide phosphate + 0.179414 L-Phenylalanine + 0.214074 L-Proline + 0.000215957 Pyridoxal 5'-phosphate + 0.000215957 Riboflavin + 0.208977 L-Serine + 0.004201 Sulfate + 0.000215957 5,6,7,8-Tetrahydrofolate + 0.000215957 Thiamine diphosphate + 0.245675 L-Threonine + 0.0550478 L-Tryptophan + 0.133541 L-Tyrosine + 0.0968419 Undecaprenyl-diphospho-N-acetylmuramoyl-(N-acetylglucosamine)-L-ala-D-glu-meso-2,6-diaminopimeloyl-D-ala-D-ala + 0.139553 UTP + 0.409798 L-Valine + 0.000330231 Zinc → 52.2462 ADP + 52.2462 H+ + 52.242 Phosphate + 0.749462 Diphosphate | cytosol | - | - | -
SULR3_1: Sulfite reductase (ferredoxin dependent) | 8 H+ + Sulfite + 3 Ferredoxin (reduced form 4:2) → 3 H2O + Hydrogen sulfide + 3 Ferredoxin (oxidized form 4:2) | cytosol | - | - | -
ECOAH5_2: 3 hydroxyacyl CoA dehydratase  3 hydroxydodecanoyl CoA | (S)-3-Hydroxydodecanoyl-CoA ⇌ H2O + Trans Dodec 2 enoyl CoA | cytosol | - | WP_044051640.1 | -
GRXR: Glutaredoxin reductase | Glutaredoxin (oxidized) + 2 Reduced glutathione → Glutaredoxin (reduced) + Oxidized glutathione | cytosol | 1.8.4.2 | grxD or grxC | -
HACD1_2: 3 hydroxyacyl CoA dehydrogenase  acetoacetyl CoA | Acetoacetyl-CoA + H+ + Nicotinamide adenine dinucleotide - reduced ⇌ Nicotinamide adenine dinucleotide + S 3 Hydroxybutyryl CoA | cytosol | - | WP_044048624.1 | -
ECOAH1_2: 3 hydroxyacyl CoA dehydratase  3 hydroxybutanoyl CoA | S 3 Hydroxybutyryl CoA ⇌ Crotonoyl-CoA + H2O | cytosol | - | WP_044051640.1 | -
HHDDI_1: 2-hydroxyhepta-2,4-diene-1,7-dioate isomerase | 2-Hydroxyhepta-2-4-dienedioate ⇌ 2-Oxohept-3-ene-1,7-dioate | cytosol | - | - | -
HOPNTAL3 | 4-Hydroxy-2-oxopentanoate → Acetaldehyde + Pyruvate | cytosol | 4.1.3.39 | - | -
KAT2: 3-ketoacyl-CoA thiolase | 3-Oxohexanoyl-CoA + Coenzyme A → Acetyl-CoA + Butanoyl-CoA | cytosol | 2.3.1.9 | WP_044048484.1 | -
HMGCOASi: Hydroxymethylglutaryl CoA synthase (ir) | Acetoacetyl-CoA + Acetyl-CoA + H2O → Coenzyme A + H+ + Hydroxymethylglutaryl CoA | cytosol | 2.3.3.10 | - | -
PGK_1: Phosphoglycerate kinase | 3-Phospho-D-glyceroyl phosphate + ADP ⇌ 3-Phospho-D-glycerate + ATP | cytosol | - | QST88_RS00420 | -
PGM_1: Phosphoglycerate mutase | 3-Phospho-D-glycerate ⇌ D-Glycerate 2-phosphate | cytosol | 5.4.2.12 | WP_044051299.1 | -
XYLI2i: Xylose isomerase | D-Fructose → D-Glucose | cytosol | 5.3.1.5 | WP_044048932.1 | -